One subsystem of EMBL GEMs Alicyclobacillus acidocaldarius subsp acidocaldarius DSM 446, a genome-scale metabolic model of Alicyclobacillus acidocaldarius subsp acidocaldarius DSM 446: 3 reactions and 3 genes.
The model file names no subsystems; reactions are grouped by the subsystem or pathway that their identifiers have in BiGG, VMH, KEGG or MetaCyc, so a group may be only a fragment of its pathway.

reaction | equation | compartment | EC | gene rule | PMID
Glycerate kinase | ATP + (R)-Glycerate => 3-Phospho-D-glycerate + ADP + H+ | cytosol | 2.7.1.31 | WP_012811550.1 | -
Glycolate dehydrogenase (NAD) | Glyoxylate + H+ + NADH => Glycolate + NAD+ | cytosol | 1.1.1.79 | WP_012811174.1 or WP_012811420.1 | -
Glycolate dehydrogenase (NADP) | Glyoxylate + H+ + NADPH => Glycolate + NADP+ | cytosol | 1.1.1.79 | WP_012811420.1 | -

Genes: WP_012811550.1, WP_012811174.1, WP_012811420.1

Subsystem: Glyoxylate Metabolism